Organism: Oropetium thomaeum
Source: MapMan bin assignment (PLAZA 5.0)

Exon Junction complex (12):
Ot_Chr1_gn31451, Ot_Chr2_g10989, Ot_Chr3_gn33609, Ot_Chr3_gn34274, Ot_Chr4_g00767, Ot_Chr4_g00832, Ot_Chr4_g08084, Ot_Chr4_g19709, Ot_Chr4_g26764, Ot_Chr4_gn35103, Ot_Chr5_g03666, Ot_Chr5_g15484

NMD Nonsense-Mediated Decay (11):
Ot_Chr10_g16924, Ot_Chr1_g02824, Ot_Chr1_g04703, Ot_Chr2_g26219, Ot_Chr4_g07498, Ot_Chr4_g08078, Ot_Chr5_g05275, Ot_Chr6_g20838, Ot_Chr6_g26304, Ot_Chr7_g13381, Ot_Chr7_gn37995

NGD No-Go Decay (6):
Ot_Chr10_g21848, Ot_Chr2_g06700, Ot_Chr6_g01568, Ot_Chr6_g01949, Ot_Chr6_g02088, Ot_Chr6_gn36984

MapMan bin: Protein biosynthesis > mRNA quality control
Identifier: 17.3
Parent bin: Protein biosynthesis
Child terms with annotated genes: Protein biosynthesis > mRNA quality control > Exon Junction complex (EJC) (12); Protein biosynthesis > mRNA quality control > NMD Nonsense-Mediated Decay (11); Protein biosynthesis > mRNA quality control > NGD No-Go Decay (6)
